Organism: Aspergillus fumigatus A1163. Proteins placed by automatic annotation (unreviewed entries).

Sub-pathway: S-adenosyl-L-methionine from L-methionine
Step 1 of 1: methionine adenosyltransferase (EC 2.5.1.6). Genes: AFUB_010050 (B0XQI2)
  L-methionine + ATP + H2O = S-adenosyl-L-methionine + phosphate + diphosphate [RHEA:21080]

Not placed at a step:
Other members. Genes: AFUB_050770 (B0Y2A5)

Pathway: S-adenosyl-L-methionine biosynthesis (amino-acid biosynthesis) in Aspergillus fumigatus A1163.
